Lipoprotein biosynthesis (diacylglyceryl transfer) in Massilia psychrophila

Class: Protein modification. Proteins placed by automatic annotation (unreviewed entries).

Member: phosphatidylglycerol--prolipoprotein diacylglyceryl transferase (EC 2.5.1.145). Genes: lgt (CR103_12510, A0A2G8T052)
  L-cysteinyl-[prolipoprotein] + a 1,2-diacyl-sn-glycero-3-phospho-(1'-sn-glycerol) = an S-1,2-diacyl-sn-glyceryl-L-cysteinyl-[prolipoprotein] + sn-glycerol 1-phosphate + H(+) [RHEA:56712]
